MapMan bin: RNA processing > pre-mRNA splicing > intron-lariat-RNA degrading > intron-lariat-RNA degrading enzyme (DBR1)
Species: Coffea canephora
Database: MapMan bin assignment (PLAZA 5.0)
Identifier: 16.2.8.1
Parent bin: RNA processing > pre-mRNA splicing > intron-lariat-RNA degrading

Genes assigned to this bin (1):
- Cc00_g23510
